Organism: Physcomitrium patens
Source: MapMan bin assignment (MapMan store resource 542)

Genes assigned to this bin (2):
- pp3c1_29300v3.1
- pp3c1_29700v3.1

MapMan bin: Phytohormone action > jasmonic acid > biosynthesis > 13-lipoxygenase (LOX)
Identifier: 11.7.1.2
Parent bin: Phytohormone action > jasmonic acid > biosynthesis
